Organism: Miscanthus sinensis
Source: MapMan bin assignment (PLAZA 5.0)

Genes assigned to this bin (3):
- Misin01G424900
- Misin02G405900
- Misin07G065100

MapMan bin: Vesicle trafficking > post-Golgi trafficking > clathrin coated vesicle (CCV) machinery > AP-3 cargo adaptor complex > small subunit sigma (AP3S)
Identifier: 22.3.1.4.4
Parent bin: Vesicle trafficking > post-Golgi trafficking > clathrin coated vesicle (CCV) machinery > AP-3 cargo adaptor complex
